1-deoxy-D-xylulose 5-phosphate biosynthesis in Kutzneria kofuensis

Class: Metabolic intermediate biosynthesis. Proteins placed by automatic annotation (unreviewed entries).

Sub-pathway: 1-deoxy-D-xylulose 5-phosphate from D-glyceraldehyde 3-phosphate and pyruvate
Step 1 of 1: 1-deoxy-D-xylulose-5-phosphate synthase (EC 2.2.1.7). Genes: dxs (BJ998_006624, A0A7W9KN93), dxs (BJ998_005756, A0A7W9NJ36)
  D-glyceraldehyde 3-phosphate + pyruvate + H(+) = 1-deoxy-D-xylulose 5-phosphate + CO2 [RHEA:12605]
